MapMan bin: Cytoskeleton organisation > actin and tubulin folding > Prefoldin co-chaperone complex > component PFD6
Species: Elaeis guineensis
Database: MapMan bin assignment (PLAZA 5.0)
Identifier: 20.3.2.6
Parent bin: Cytoskeleton organisation > actin and tubulin folding > Prefoldin co-chaperone complex

Genes assigned to this bin (2):
- p5.00_sc00050_p0012
- p5.00_sc00001_p0244
